A KEGG organism pathway
Organism: Thermococcus chitonophagus (Prokaryotes > Archaea > Methanobacteriota > Thermococcus)
Projected from a reference pathway through KEGG orthologs, so not all of it need apply to this organism.

## Reaction sequence 1 (genes listed for only part of it)
1) Acetyl-CoA <=> Acetoacetyl-CoA. 2 Acetyl-CoA <=> CoA + Acetoacetyl-CoA (R00238, EC 2.3.1.9). Catalysed by acetyl-CoA C-acetyltransferase: CHITON_0663.
2) Acetoacetyl-CoA + Acetyl-CoA => (S)-3-Hydroxy-3-methylglutaryl-CoA. (S)-3-Hydroxy-3-methylglutaryl-CoA + CoA <=> Acetyl-CoA + H2O + Acetoacetyl-CoA (R01978, EC 2.3.3.10). Catalysed by hydroxymethylglutaryl-CoA synthase: CHITON_0664.
3) (S)-3-Hydroxy-3-methylglutaryl-CoA => (R)-Mevalonate. (R)-Mevalonate + CoA + 2 NADP+ <=> (S)-3-Hydroxy-3-methylglutaryl-CoA + 2 NADPH + 2 H+ (R02082, EC 1.1.1.34). Catalysed by hydroxymethylglutaryl-CoA reductase (NADPH): CHITON_2091.
4) (R)-Mevalonate => (R)-5-Phosphomevalonate. ATP + (R)-Mevalonate <=> ADP + (R)-5-Phosphomevalonate (R02245, EC 2.7.1.36). Catalysed by mevalonate kinase: CHITON_1860.
5) (R)-5-Phosphomevalonate => trans-Anhydromevalonate 5-phosphate. (R)-5-Phosphomevalonate <=> trans-Anhydromevalonate 5-phosphate + H2O (R12894, EC 4.2.1.182). Catalysed by phosphomecalonate degydratase small subunit: CHITON_1180; phosphomecalonate degydratase large subunit: CHITON_1181.
6) trans-Anhydromevalonate 5-phosphate => Isopentenyl phosphate. trans-Anhydromevalonate 5-phosphate <=> Isopentenyl phosphate + CO2 (R12895, EC 4.1.1.126). Catalysed by flavin prenyltransferase: CHITON_0976; anhydromevalonate phosphate decarboxylase: CHITON_0854.
7) From the product of step 3: (R)-Mevalonate => (R)-Mevalonate 3-phosphate. Reaction R10779. No gene is listed for this step.
8) (R)-Mevalonate 3-phosphate => (R)-Mevalonate 3,5-bisphosphate. Reaction R10780. No gene is listed for this step.
9) (R)-Mevalonate 3,5-bisphosphate => Isopentenyl phosphate. Reaction R10781. No gene is listed for this step.
10) Isopentenyl phosphate => Isopentenyl diphosphate. ATP + Isopentenyl phosphate <=> ADP + Isopentenyl diphosphate (R10093, EC 2.7.4.26). Catalysed by isopentenyl phosphate kinase: CHITON_1859.
11) Isopentenyl diphosphate <=> Dimethylallyl diphosphate (R01123, EC 5.3.3.2). Catalysed by isopentenyl-diphosphate Delta-isomerase: CHITON_0989.

## Reaction sequence 2
1) Dimethylallyl diphosphate + Isopentenyl diphosphate => Geranyl diphosphate. Dimethylallyl diphosphate + Isopentenyl diphosphate <=> Diphosphate + Geranyl diphosphate (R01658, EC 2.5.1.1). Catalysed by geranylgeranyl diphosphate synthase, type I: CHITON_0753.
2) Geranyl diphosphate + Isopentenyl diphosphate => trans,trans-Farnesyl diphosphate. Geranyl diphosphate + Isopentenyl diphosphate <=> Diphosphate + trans,trans-Farnesyl diphosphate (R02003, EC 2.5.1.10). Catalysed by geranylgeranyl diphosphate synthase, type I: CHITON_0753.
3) trans,trans-Farnesyl diphosphate + Isopentenyl diphosphate => Geranylgeranyl diphosphate. trans,trans-Farnesyl diphosphate + Isopentenyl diphosphate <=> Diphosphate + Geranylgeranyl diphosphate (R02061, EC 2.5.1.29). Catalysed by geranylgeranyl diphosphate synthase, type I: CHITON_0753.

## Further reactions
* Geranylgeranyl diphosphate => tritrans,heptacis-Undecaprenyl diphosphate. Geranylgeranyl diphosphate + 7 Isopentenyl diphosphate <=> 7 Diphosphate + tritrans,heptacis-Undecaprenyl diphosphate (R09730, EC 2.5.1.89). Catalysed by tritrans,polycis-undecaprenyl-diphosphate synthase [geranylgeranyl-diphosphate specific]: CHITON_1826.

Name of this pathway: Terpenoid backbone biosynthesis - Thermococcus chitonophagus
KEGG pathway tch00900
Class: Metabolism > Metabolism of terpenoids and polyketides

## Modules complete in this genome
* C10-C20 isoprenoid biosynthesis, bacteria (M00364)
* C10-C20 isoprenoid biosynthesis, archaea (M00365)
* C5 isoprenoid biosynthesis, mevalonate pathway, archaea (M00849)
